A KEGG organism pathway
Organism: Arcobacter ellisii (Prokaryotes > Bacteria > Campylobacterota > Arcobacter)
Projected from a reference pathway through KEGG orthologs, so not all of it need apply to this organism.

[Reactions]
* L-Asparagine => L-Aspartate. L-Asparagine + H2O <=> L-Aspartate + Ammonia (R00485, EC 3.5.1.1). Catalysed by L-asparaginase: AELL_1964.
* Glycine <=> L-Serine. 5,10-Methylenetetrahydrofolate + Glycine + H2O <=> Tetrahydrofolate + L-Serine (R00945, EC 2.1.2.1). Catalysed by glycine hydroxymethyltransferase: glyA1 (AELL_0834), glyA2 (AELL_1848).

Name of this pathway: Cyanoamino acid metabolism - Arcobacter ellisii
KEGG pathway aell00460
Class: Metabolism > Metabolism of other amino acids
